Pathway: C5-Branched dibasic acid metabolism - Bordetella bronchialis
KEGG pathway bbro00660
Organism: Bordetella bronchialis (Prokaryotes > Bacteria > Betaproteobacteria > Bordetella)
The steps and any description are KEGG's general ones. This genome's genes are matched to them by orthology.
Class: Metabolism > Carbohydrate metabolism

Isoleucine biosynthesis, pyruvate => 2-oxobutanoate (module M00535, partly present):
1) Pyruvate => (R)-2-Methylmalate. Reaction R07399. No gene is listed for this step.
2) (R)-2-Methylmalate <=> 2-Methylmaleate. (R)-2-Methylmalate <=> 2-Methylmaleate + H2O (R03896, EC 4.2.1.35). Catalysed by 3-isopropylmalate/(R)-2-methylmalate dehydratase large subunit: BAU06_01200, BAU06_04330, BAU06_07235, BAU06_09545, BAU06_12120, BAU06_13180, BAU06_19905, BAU06_23230; 3-isopropylmalate/(R)-2-methylmalate dehydratase small subunit: BAU06_01195, BAU06_04335, BAU06_07240, BAU06_09550, BAU06_12125, BAU06_13185, BAU06_19910, BAU06_23225.
3) 2-Methylmaleate <=> D-erythro-3-Methylmalate. 2-Methylmaleate + H2O <=> D-erythro-3-Methylmalate (R03898, EC 4.2.1.35). Catalysed by 3-isopropylmalate/(R)-2-methylmalate dehydratase large subunit: BAU06_01200, BAU06_04330, BAU06_07235, BAU06_09545, BAU06_12120, BAU06_13180, BAU06_19905, BAU06_23230; 3-isopropylmalate/(R)-2-methylmalate dehydratase small subunit: BAU06_01195, BAU06_04335, BAU06_07240, BAU06_09550, BAU06_12125, BAU06_13185, BAU06_19910, BAU06_23225.
4) D-erythro-3-Methylmalate <=> 2-Oxobutanoate. 2-Oxobutanoate + CO2 + NADH + H+ <=> D-erythro-3-Methylmalate + NAD+ (R00994, EC 1.1.1.85). Catalysed by 3-isopropylmalate dehydrogenase: BAU06_09555, BAU06_12030, BAU06_23220.

Further reactions:
Pyruvate => Parapyruvate. Parapyruvate <=> 2 Pyruvate (R00008, EC 4.1.3.17). Catalysed by 4-hydroxy-4-methyl-2-oxoglutarate aldolase: BAU06_09800, BAU06_11895, BAU06_13020, BAU06_23320.
Pyruvate => (S)-2-Acetolactate. (S)-2-Acetolactate + CO2 <=> 2 Pyruvate (R00226, EC 2.2.1.6). Catalysed by acetolactate synthase I/II/III large subunit: BAU06_00430, BAU06_03170, BAU06_05235, BAU06_08610, BAU06_13960, BAU06_14935, BAU06_19195, BAU06_20330; acetolactate synthase I/III small subunit: BAU06_19190.
Propanoyl-CoA + Glyoxylate <=> L-erythro-3-Methylmalyl-CoA (R00934, EC 4.1.3.24). Catalysed by malyl-CoA/(S)-citramalyl-CoA lyase: BAU06_24990.
Itaconate <=> Itaconyl-CoA. ATP + Itaconate + CoA <=> ADP + Orthophosphate + Itaconyl-CoA (R02404, EC 6.2.1.5). Catalysed by succinyl-CoA synthetase alpha subunit: BAU06_09085; succinyl-CoA synthetase beta subunit: BAU06_09080.
Itaconyl-CoA <=> Itaconate. Succinyl-CoA + Itaconate <=> Succinate + Itaconyl-CoA (R02407, EC 2.8.3.-). Catalysed by itaconate CoA-transferase: BAU06_00065.
(3S)-Citramalyl-CoA <=> Pyruvate. (3S)-Citramalyl-CoA <=> Acetyl-CoA + Pyruvate (R00237, EC 4.1.3.25). Catalysed by malyl-CoA/(S)-citramalyl-CoA lyase: BAU06_24990.
(S)-2-Methylmalate <=> (3S)-Citramalyl-CoA. Succinyl-CoA + (S)-2-Methylmalate <=> Succinate + (3S)-Citramalyl-CoA (R03154, EC 2.8.3.22). Catalysed by itaconate CoA-transferase: BAU06_00065.
